Pathway: Glycine, serine and threonine metabolism - Candidatus Blochmannia ocreatus (nom. nud.)
KEGG pathway bocr00260
Organism: Candidatus Blochmannia ocreatus (nom. nud.) (Prokaryotes > Bacteria > Enterobacteria > Blochmanniella)
Genes are placed on KEGG's reference pathway by orthology. The organism may not use every step.
Class: Metabolism > Amino acid metabolism

Threonine biosynthesis, aspartate => homoserine => threonine (module M00018, complete in this genome)
(1) L-Aspartate => 4-Phospho-L-aspartate. ATP + L-Aspartate <=> ADP + 4-Phospho-L-aspartate (R00480, EC 2.7.2.4). Catalysed by bifunctional aspartokinase / homoserine dehydrogenase 1: thrA (M9405_00455).
(2) 4-Phospho-L-aspartate => L-Aspartate 4-semialdehyde. L-Aspartate 4-semialdehyde + Orthophosphate + NADP+ <=> 4-Phospho-L-aspartate + NADPH + H+ (R02291, EC 1.2.1.11). Catalysed by aspartate-semialdehyde dehydrogenase: asd (M9405_02805).
(3) L-Aspartate 4-semialdehyde <=> L-Homoserine. L-Homoserine + NAD+ <=> L-Aspartate 4-semialdehyde + NADH + H+ (R01773, EC 1.1.1.3). Catalysed by bifunctional aspartokinase / homoserine dehydrogenase 1: thrA. Alternatively: L-Homoserine + NADP+ <=> L-Aspartate 4-semialdehyde + NADPH + H+ (R01775, EC 1.1.1.3). Catalysed by bifunctional aspartokinase / homoserine dehydrogenase 1: thrA.
(4) L-Homoserine => O-Phospho-L-homoserine. ATP + L-Homoserine <=> ADP + O-Phospho-L-homoserine (R01771, EC 2.7.1.39). Catalysed by homoserine kinase: thrB (M9405_00460).
(5) O-Phospho-L-homoserine => L-Threonine. O-Phospho-L-homoserine + H2O <=> L-Threonine + Orthophosphate (R01466, EC 4.2.3.1). Catalysed by threonine synthase: thrC (M9405_00465).

Further reactions
- Glycine <=> L-Serine. 5,10-Methylenetetrahydrofolate + Glycine + H2O <=> Tetrahydrofolate + L-Serine (R00945, EC 2.1.2.1). Catalysed by glycine hydroxymethyltransferase: M9405_02615.
- L-Serine => Pyruvate. L-Serine <=> Pyruvate + Ammonia (R00220, EC 4.3.1.19). Catalysed by threonine dehydratase: ilvA (M9405_02880).
- 3-Phosphonooxypyruvate <=> O-Phospho-L-serine. O-Phospho-L-serine + 2-Oxoglutarate <=> 3-Phosphonooxypyruvate + L-Glutamate (R04173, EC 2.6.1.52). Catalysed by phosphoserine aminotransferase: serC (M9405_01840).
- Dihydrolipoylprotein => Lipoylprotein. Dihydrolipoylprotein + NAD+ <=> Lipoylprotein + NADH + H+ (R03815, EC 1.8.1.4). Catalysed by dihydrolipoyl dehydrogenase: lpdA (M9405_00665).
- L-Threonine => 2-Oxobutanoate. L-Threonine <=> 2-Oxobutanoate + Ammonia (R00996, EC 4.3.1.19). Catalysed by threonine dehydratase: ilvA.
- L-Serine => Phosphatidylserine. CDP-diacylglycerol + L-Serine <=> CMP + Phosphatidylserine (R01800, EC 2.7.8.8). Catalysed by CDP-diacylglycerol---serine O-phosphatidyltransferase: pssA (M9405_02690).
- L-Serine => L-Tryptophan. L-Serine + Indoleglycerol phosphate <=> L-Tryptophan + D-Glyceraldehyde 3-phosphate + H2O (R02722, EC 4.2.1.20). Catalysed by tryptophan synthase alpha chain: trpA (M9405_02075); tryptophan synthase beta chain: trpB (M9405_02070).
- 2-Phospho-D-glycerate <=> 3-Phospho-D-glycerate (R01518, EC 5.4.2.11). Catalysed by 2,3-bisphosphoglycerate-dependent phosphoglycerate mutase: gpmA (M9405_01635).

Modules complete in this genome
- Threonine biosynthesis, aspartate => homoserine => threonine (M00018)
